Peroxisome - Agromyces mangrovi Wang et al. 2018
KEGG pathway amav04146
Organism: Agromyces mangrovi Wang et al. 2018 (Prokaryotes > Bacteria > Actinomycetota > Agromyces)
The steps and any description are KEGG's general ones. This genome's genes are matched to them by orthology.
Class: Cellular Processes > Transport and catabolism

Peroxisomes are essential organelles that play a key role in redox signalling and lipid homeostasis. They contribute to many crucial metabolic processes such as fatty acid oxidation, biosynthesis of ether lipids and free radical detoxification. The biogenesis of peroxisomes starts with the early peroxins PEX3, PEX16 and PEX19 and proceeds via several steps. The import of membrane proteins into peroxisomes needs PEX19 for recognition, targeting and insertion via docking at PEX3. Matrix proteins in the cytosol are recognized by peroxisomal targeting signals (PTS) and transported to the docking complex at the peroxisomal membrane. Peroxisomes' deficiencies lead to severe and often fatal inherited peroxisomal disorders (PD). PDs are usually classified in two groups. The first group is disorders of peroxisome biogenesis which include Zellweger syndrome, and the second group is single peroxisomal enzyme deficiencies.

## Genes
GCM10025877_09280: acyl-CoA dehydrogenase [K00232; EC 1.3.3.6]
GCM10025877_04930: long-chain-fatty-acid--CoA ligase [K01897; EC 6.2.1.3]
GCM10025877_12570: AMP-dependent synthetase [K01897; EC 6.2.1.3]
GCM10025877_25040: hypothetical protein [K01897; EC 6.2.1.3]
GCM10025877_31340: long-chain-fatty-acid--CoA ligase [K01897; EC 6.2.1.3]
icd (GCM10025877_07170): isocitrate dehydrogenase [NADP] [K00031; EC 1.1.1.42]
GCM10025877_19280: catalase [K03781; EC 1.11.1.6]
GCM10025877_34120: superoxide dismutase [K04564; EC 1.15.1.1]
